KBase model GCF_000317025.1: Transport, extracellular
Organism: Pleurocapsa sp. PCC 7327
3 reactions and 3 genes.
The model file names no subsystems; reactions are grouped by the subsystem or pathway that their identifiers have in BiGG, VMH, KEGG or MetaCyc, so a group may be only a fragment of its pathway.

reaction | equation | compartment | EC | gene rule | PMID
rxn05514_c0: calcium transport in/out via proton antiporter | Ca2+ [cytosol] + H+ [extracellular space] <-> Ca2+ [extracellular space] + H+ [cytosol] | several | 2.A.19.-.- | PLE7327_RS12000 | -
rxn05602_c0: L-lactate reversible transport via proton symport | H+ [extracellular space] + L-Lactate [extracellular space] <-> H+ [cytosol] + L-Lactate [cytosol] | several | - | PLE7327_RS19955 | -
rxn05313_c0: phosphate transport in/out via three Na+ symporter | Phosphate [extracellular space] + 3 Na+ [extracellular space] <-> Phosphate [cytosol] + 3 Na+ [cytosol] | several | 2.A.58.-.- | PLE7327_RS21595 | -